A KEGG organism pathway
Organism: Cellulomonas dongxiuzhuiae (Prokaryotes > Bacteria > Actinomycetota > Cellulomonas)
Derived from the reference map by orthology, which does not show that the pathway is active here.
Only part of this genome's gene assignments is listed here.

[Genes]
- KKR89_07405: polyribonucleotide nucleotidyltransferase [K00962; EC 2.7.7.8]
- ruvC (KKR89_08860): crossover junction endodeoxyribonuclease RuvC [K01159; EC 3.1.21.10]
- dnaB (KKR89_17910): replicative DNA helicase [K02314; EC 5.6.2.3]
- dnaG (KKR89_10985): DNA primase [K02316; EC 2.7.7.101]
- polA (KKR89_09870): DNA polymerase I [K02335; EC 2.7.7.7]
- dnaE (KKR89_07825): DNA polymerase III subunit alpha [K02337; EC 2.7.7.7]
- dnaN (KKR89_00010): DNA polymerase III subunit beta [K02338; EC 2.7.7.7]
- holA (KKR89_11275): DNA polymerase III subunit delta [K02340; EC 2.7.7.7]
- KKR89_02950: DNA polymerase III subunit delta' [K02341; EC 2.7.7.7]
- KKR89_10495: DEDD exonuclease domain-containing protein [K02342; EC 2.7.7.7]
- KKR89_15750: DNA polymerase III subunit gamma and tau [K02343; EC 2.7.7.7]
- KKR89_17950: single-stranded DNA-binding protein [K03111]
- sbcD (KKR89_00555): exonuclease subunit SbcD [K03547]
- ruvA (KKR89_08865): Holliday junction branch migration protein RuvA [K03550]
- ruvB (KKR89_08870): Holliday junction branch migration DNA helicase RuvB [K03551; EC 5.6.2.4]
- recA (KKR89_07530): recombinase RecA [K03553]
- KKR89_07535: recombination regulator RecX [K03565]
- recD (KKR89_12210): exodeoxyribonuclease V subunit alpha [K03581; EC 3.1.11.5]
- KKR89_12205: UvrD-helicase domain-containing protein [K03582; EC 3.1.11.5]
- recC (KKR89_12200): exodeoxyribonuclease V subunit gamma [K03583; EC 3.1.11.5]
- recO (KKR89_11090): DNA repair protein RecO [K03584]
- recF (KKR89_00020): DNA replication/repair protein RecF [K03629]
- recN (KKR89_08090): DNA repair protein RecN [K03631]
- KKR89_06135: RecQ family ATP-dependent DNA helicase [K03654; EC 5.6.2.4]
- KKR89_07850: RecQ family ATP-dependent DNA helicase [K03654; EC 5.6.2.4]
- recQ (KKR89_14845): DNA helicase RecQ [K03654; EC 5.6.2.4]
- KKR89_11555: ATP-dependent DNA helicase RecG [K03655; EC 5.6.2.4]
- KKR89_12375: ATP-dependent DNA helicase UvrD2 [K03657; EC 5.6.2.4]
- KKR89_12395: DEAD/DEAH box helicase [K03657; EC 5.6.2.4]
- pcrA (KKR89_12625): DNA helicase PcrA [K03657; EC 5.6.2.4]
- KKR89_14130: ATP-dependent helicase [K03657; EC 5.6.2.4]
- KKR89_09175: primosomal protein N' [K04066; EC 5.6.2.4]
- recR (KKR89_15745): recombination mediator RecR [K06187]

The pathway described above: Homologous recombination - Cellulomonas dongxiuzhuiae
KEGG pathway cdon03440
Class: Genetic Information Processing > Replication and repair
